Clusters of the STRING functional association network
Organism: Aegilops tauschii
Each line gives the genes, then the name.

A0A452XVD4 (Uncharacterized protein); A0A452Y7L4 (Uncharacterized protein); A0A452Y9N7 (Phospholipid-transporting ATPase); A0A452ZM28 (Uncharacterized protein); A0A453AX40 (Uncharacterized protein); A0A453BRZ9 (Uncharacterized protein); A0A453C5H1 (Uncharacterized protein); A0A453CJ92 (Uncharacterized protein); A0A453CTD0 (Uncharacterized protein); A0A453CTG2 (Uncharacterized protein); A0A453CTJ5 (Uncharacterized protein); A0A453CTK0 (Uncharacterized protein); A0A453CTL7 (Uncharacterized protein); A0A453CTS5 (Uncharacterized protein); A0A453CTT3 (Uncharacterized protein); A0A453DJ88 (Uncharacterized protein); A0A453DTE3 (ZT_dimer domain-containing protein); A0A453E9J6 (Uncharacterized protein); A0A453HML6 (Uncharacterized protein); A0A453I2T9 (ZT_dimer domain-containing protein); A0A453IA94 (Uncharacterized protein); A0A453IK98 (ZT_dimer domain-containing protein); A0A453J3D9 (Uncharacterized protein); A0A453KSC3 (Uncharacterized protein); A0A453N0N7 (FBA_3 domain-containing protein); A0A453NLW5 (Uncharacterized protein); A0A453P699 (Uncharacterized protein); A0A453PIS1 (TLDc domain-containing protein); A0A453PNP2 (Uncharacterized protein); A0A453Q8K1 (Uncharacterized protein); A0A453R3V2 (Uncharacterized protein); A0A453R584 (TLDc domain-containing protein); A0A453S9X1 (Uncharacterized protein); A0A453SPU4 (Uncharacterized protein); A0A453T372 (Uncharacterized protein) -> Mixed, incl. VIT family, and Cation efflux family
A0A452XVD4 (Uncharacterized protein); A0A452Y7L4 (Uncharacterized protein); A0A452Y9N7 (Phospholipid-transporting ATPase); A0A452ZM28 (Uncharacterized protein); A0A453BRZ9 (Uncharacterized protein); A0A453C5H1 (Uncharacterized protein); A0A453CTG2 (Uncharacterized protein); A0A453CTK0 (Uncharacterized protein); A0A453CTL7 (Uncharacterized protein); A0A453CTS5 (Uncharacterized protein); A0A453CTT3 (Uncharacterized protein); A0A453DJ88 (Uncharacterized protein); A0A453DTE3 (ZT_dimer domain-containing protein); A0A453E9J6 (Uncharacterized protein); A0A453HML6 (Uncharacterized protein); A0A453I2T9 (ZT_dimer domain-containing protein); A0A453IA94 (Uncharacterized protein); A0A453J3D9 (Uncharacterized protein); A0A453KSC3 (Uncharacterized protein); A0A453N0N7 (FBA_3 domain-containing protein); A0A453NLW5 (Uncharacterized protein); A0A453P699 (Uncharacterized protein); A0A453PNP2 (Uncharacterized protein); A0A453R3V2 (Uncharacterized protein); A0A453S9X1 (Uncharacterized protein); A0A453SPU4 (Uncharacterized protein); A0A453T372 (Uncharacterized protein) -> Mixed, incl. VIT family, and Cation efflux family
A0A452XVD4 (Uncharacterized protein); A0A452Y7L4 (Uncharacterized protein); A0A452Y9N7 (Phospholipid-transporting ATPase); A0A453BRZ9 (Uncharacterized protein); A0A453CTG2 (Uncharacterized protein); A0A453CTK0 (Uncharacterized protein); A0A453DJ88 (Uncharacterized protein); A0A453DTE3 (ZT_dimer domain-containing protein); A0A453E9J6 (Uncharacterized protein); A0A453I2T9 (ZT_dimer domain-containing protein); A0A453J3D9 (Uncharacterized protein); A0A453N0N7 (FBA_3 domain-containing protein); A0A453NLW5 (Uncharacterized protein); A0A453S9X1 (Uncharacterized protein); A0A453T372 (Uncharacterized protein) -> Zinc ion transport, and Dimerisation domain of Zinc Transporter
A0A452XVD4 (Uncharacterized protein); A0A452Y7L4 (Uncharacterized protein); A0A452Y9N7 (Phospholipid-transporting ATPase); A0A453CTG2 (Uncharacterized protein); A0A453E9J6 (Uncharacterized protein); A0A453J3D9 (Uncharacterized protein); A0A453N0N7 (FBA_3 domain-containing protein); A0A453NLW5 (Uncharacterized protein); A0A453S9X1 (Uncharacterized protein); A0A453T372 (Uncharacterized protein) -> Zinc efflux and compartmentalization by the SLC30 family, and Zinc/iron permease
A0A452XVD4 (Uncharacterized protein); A0A452Y7L4 (Uncharacterized protein); A0A453E9J6 (Uncharacterized protein); A0A453NLW5 (Uncharacterized protein); A0A453T372 (Uncharacterized protein) -> Zinc ion transmembrane transport
A0A452ZM28 (Uncharacterized protein); A0A453C5H1 (Uncharacterized protein); A0A453CTL7 (Uncharacterized protein); A0A453CTT3 (Uncharacterized protein); A0A453HML6 (Uncharacterized protein); A0A453IA94 (Uncharacterized protein); A0A453KSC3 (Uncharacterized protein); A0A453P699 (Uncharacterized protein); A0A453PNP2 (Uncharacterized protein); A0A453R3V2 (Uncharacterized protein); A0A453SPU4 (Uncharacterized protein) -> VIT family, and Cation efflux family
A0A453C5H1 (Uncharacterized protein); A0A453CTT3 (Uncharacterized protein); A0A453HML6 (Uncharacterized protein); A0A453IA94 (Uncharacterized protein); A0A453P699 (Uncharacterized protein); A0A453SPU4 (Uncharacterized protein) -> VIT family
A0A453ASU6 (EF1_GNE domain-containing protein); A0A453HUK4 (TCTP domain-containing protein); A0A453IBK2 (Elongation factor 1-alpha); A0A453NJH5 (PUA domain-containing protein); A0A453NRU3 (Uncharacterized protein) -> Elongation factor, and Met-10+ like-protein
A0A453AX40 (Uncharacterized protein); A0A453CTJ5 (Uncharacterized protein); A0A453PIS1 (TLDc domain-containing protein); A0A453Q8K1 (Uncharacterized protein); A0A453R584 (TLDc domain-containing protein) -> Zinc transporter Msc2-like, and Domain in TBC and LysM domain containing proteins
A0A452XM48 (Uncharacterized protein); A0A452XN82 (Uncharacterized protein); A0A452YQC1 (J domain-containing protein); A0A452YRA2 (Uncharacterized protein); A0A452Z1R4 (Uncharacterized protein); A0A452Z3E7 (RING-type domain-containing protein); A0A452ZIG0 (AP2/ERF domain-containing protein); A0A452ZWZ1 (Uncharacterized protein); A0A452ZX04 (AP2/ERF domain-containing protein); A0A453AMW5 (Uncharacterized protein); A0A453AYT6 (Protein kinase domain-containing protein); A0A453BMW0 (Uncharacterized protein); A0A453BPS6 (Uncharacterized protein); A0A453BUN7 (BHLH domain-containing protein); A0A453C4A1 (Uncharacterized protein); A0A453CQ81 (AP2/ERF domain-containing protein); A0A453DS08 (Uncharacterized protein); A0A453EUN5 (Uncharacterized protein); A0A453EWX6 (Uncharacterized protein); A0A453G4V4 (Uncharacterized protein); A0A453GFX6 (Uncharacterized protein); A0A453GMW6 (Uncharacterized protein); A0A453GXU1 (AP2/ERF domain-containing protein); A0A453H225 (Uncharacterized protein); A0A453H5E1 (Uncharacterized protein); A0A453H914 (AP2/ERF domain-containing protein); A0A453H9U4 (Uncharacterized protein); A0A453HE68 (Uncharacterized protein); A0A453I6X4 (Uncharacterized protein); A0A453IP15 (Uncharacterized protein); A0A453IXU9 (Uncharacterized protein); A0A453IZN5 (Uncharacterized protein); A0A453J4I4 (Uncharacterized protein); A0A453JBZ1 (Uncharacterized protein); A0A453JBZ7 (Uncharacterized protein); A0A453JGT5 (Uncharacterized protein); A0A453JGV7 (RSN1_7TM domain-containing protein); A0A453JV02 (Uncharacterized protein); A0A453JVA5 (Uncharacterized protein); A0A453KG69 (Uncharacterized protein); A0A453KY37 (STAS domain-containing protein); A0A453L4Q1 (Uncharacterized protein); A0A453N5F1 (Uncharacterized protein); A0A453NEY9 (Uncharacterized protein); A0A453NQP4 (Uncharacterized protein); A0A453P7F3 (AP2/ERF domain-containing protein); A0A453PSM9 (Uncharacterized protein); A0A453RJH9 (Uncharacterized protein); A0A453RYB9 (DUF4042 domain-containing protein); A0A453S4S8 (Uncharacterized protein); A0A453SFM1 (Uncharacterized protein); A0A453SXA7 (Uncharacterized protein) -> Mixed, incl. Ion gated channel activity, and NRAMP family
A0A452XM48 (Uncharacterized protein); A0A452XN82 (Uncharacterized protein); A0A452YRA2 (Uncharacterized protein); A0A452Z1R4 (Uncharacterized protein); A0A452ZIG0 (AP2/ERF domain-containing protein); A0A452ZWZ1 (Uncharacterized protein); A0A452ZX04 (AP2/ERF domain-containing protein); A0A453AMW5 (Uncharacterized protein); A0A453AYT6 (Protein kinase domain-containing protein); A0A453BMW0 (Uncharacterized protein); A0A453BPS6 (Uncharacterized protein); A0A453BUN7 (BHLH domain-containing protein); A0A453C4A1 (Uncharacterized protein); A0A453CQ81 (AP2/ERF domain-containing protein); A0A453DS08 (Uncharacterized protein); A0A453EUN5 (Uncharacterized protein); A0A453EWX6 (Uncharacterized protein); A0A453G4V4 (Uncharacterized protein); A0A453GFX6 (Uncharacterized protein); A0A453GMW6 (Uncharacterized protein); A0A453GXU1 (AP2/ERF domain-containing protein); A0A453H5E1 (Uncharacterized protein); A0A453H914 (AP2/ERF domain-containing protein); A0A453H9U4 (Uncharacterized protein); A0A453HE68 (Uncharacterized protein); A0A453I6X4 (Uncharacterized protein); A0A453IP15 (Uncharacterized protein); A0A453IXU9 (Uncharacterized protein); A0A453JBZ1 (Uncharacterized protein); A0A453JBZ7 (Uncharacterized protein); A0A453JGT5 (Uncharacterized protein); A0A453JGV7 (RSN1_7TM domain-containing protein); A0A453JV02 (Uncharacterized protein); A0A453JVA5 (Uncharacterized protein); A0A453KG69 (Uncharacterized protein); A0A453KY37 (STAS domain-containing protein); A0A453L4Q1 (Uncharacterized protein); A0A453N5F1 (Uncharacterized protein); A0A453NEY9 (Uncharacterized protein); A0A453NQP4 (Uncharacterized protein); A0A453P7F3 (AP2/ERF domain-containing protein); A0A453PSM9 (Uncharacterized protein); A0A453RJH9 (Uncharacterized protein); A0A453RYB9 (DUF4042 domain-containing protein); A0A453S4S8 (Uncharacterized protein); A0A453SFM1 (Uncharacterized protein); A0A453SXA7 (Uncharacterized protein) -> Mixed, incl. Ion gated channel activity, and NRAMP family
A0A452XM48 (Uncharacterized protein); A0A452XN82 (Uncharacterized protein); A0A452YRA2 (Uncharacterized protein); A0A452Z1R4 (Uncharacterized protein); A0A452ZIG0 (AP2/ERF domain-containing protein); A0A452ZWZ1 (Uncharacterized protein); A0A452ZX04 (AP2/ERF domain-containing protein); A0A453AMW5 (Uncharacterized protein); A0A453AYT6 (Protein kinase domain-containing protein); A0A453BMW0 (Uncharacterized protein); A0A453BPS6 (Uncharacterized protein); A0A453BUN7 (BHLH domain-containing protein); A0A453C4A1 (Uncharacterized protein); A0A453CQ81 (AP2/ERF domain-containing protein); A0A453DS08 (Uncharacterized protein); A0A453EUN5 (Uncharacterized protein); A0A453EWX6 (Uncharacterized protein); A0A453G4V4 (Uncharacterized protein); A0A453GXU1 (AP2/ERF domain-containing protein); A0A453H5E1 (Uncharacterized protein); A0A453H914 (AP2/ERF domain-containing protein); A0A453H9U4 (Uncharacterized protein); A0A453HE68 (Uncharacterized protein); A0A453I6X4 (Uncharacterized protein); A0A453IP15 (Uncharacterized protein); A0A453IXU9 (Uncharacterized protein); A0A453JBZ1 (Uncharacterized protein); A0A453JBZ7 (Uncharacterized protein); A0A453JGT5 (Uncharacterized protein); A0A453JVA5 (Uncharacterized protein); A0A453KG69 (Uncharacterized protein); A0A453KY37 (STAS domain-containing protein); A0A453L4Q1 (Uncharacterized protein); A0A453N5F1 (Uncharacterized protein); A0A453NQP4 (Uncharacterized protein); A0A453P7F3 (AP2/ERF domain-containing protein); A0A453PSM9 (Uncharacterized protein); A0A453RJH9 (Uncharacterized protein); A0A453S4S8 (Uncharacterized protein); A0A453SFM1 (Uncharacterized protein); A0A453SXA7 (Uncharacterized protein) -> Mixed, incl. NRAMP family, and CSC1/OSCA1-like, N-terminal transmembrane domain
A0A452XM48 (Uncharacterized protein); A0A452XN82 (Uncharacterized protein); A0A452YRA2 (Uncharacterized protein); A0A452Z1R4 (Uncharacterized protein); A0A453AYT6 (Protein kinase domain-containing protein); A0A453BMW0 (Uncharacterized protein); A0A453BPS6 (Uncharacterized protein); A0A453BUN7 (BHLH domain-containing protein); A0A453DS08 (Uncharacterized protein); A0A453EWX6 (Uncharacterized protein); A0A453H5E1 (Uncharacterized protein); A0A453H9U4 (Uncharacterized protein); A0A453HE68 (Uncharacterized protein); A0A453IP15 (Uncharacterized protein); A0A453IXU9 (Uncharacterized protein); A0A453JGT5 (Uncharacterized protein); A0A453JVA5 (Uncharacterized protein); A0A453KY37 (STAS domain-containing protein); A0A453N5F1 (Uncharacterized protein); A0A453S4S8 (Uncharacterized protein); A0A453SXA7 (Uncharacterized protein) -> NRAMP family, and CSC1/OSCA1-like, N-terminal transmembrane domain
A0A452XM48 (Uncharacterized protein); A0A452XN82 (Uncharacterized protein); A0A452Z1R4 (Uncharacterized protein); A0A453AYT6 (Protein kinase domain-containing protein); A0A453BMW0 (Uncharacterized protein); A0A453BPS6 (Uncharacterized protein); A0A453DS08 (Uncharacterized protein); A0A453EWX6 (Uncharacterized protein); A0A453H5E1 (Uncharacterized protein); A0A453H9U4 (Uncharacterized protein); A0A453HE68 (Uncharacterized protein); A0A453IP15 (Uncharacterized protein); A0A453JGT5 (Uncharacterized protein); A0A453JVA5 (Uncharacterized protein); A0A453S4S8 (Uncharacterized protein); A0A453SXA7 (Uncharacterized protein) -> CSC1/OSCA1-like, N-terminal transmembrane domain, and NRAMP family
A0A452XM48 (Uncharacterized protein); A0A452XN82 (Uncharacterized protein); A0A453AYT6 (Protein kinase domain-containing protein); A0A453BMW0 (Uncharacterized protein); A0A453BPS6 (Uncharacterized protein); A0A453DS08 (Uncharacterized protein); A0A453EWX6 (Uncharacterized protein); A0A453H5E1 (Uncharacterized protein); A0A453HE68 (Uncharacterized protein); A0A453JVA5 (Uncharacterized protein); A0A453S4S8 (Uncharacterized protein) -> NRAMP family, and CSC1/OSCA1-like, N-terminal transmembrane domain
A0A452XM48 (Uncharacterized protein); A0A453AYT6 (Protein kinase domain-containing protein); A0A453H5E1 (Uncharacterized protein); A0A453JVA5 (Uncharacterized protein); A0A453S4S8 (Uncharacterized protein) -> NRAMP family, and Histone kinase activity
A0A452YRA2 (Uncharacterized protein); A0A453BUN7 (BHLH domain-containing protein); A0A453IXU9 (Uncharacterized protein); A0A453KY37 (STAS domain-containing protein); A0A453N5F1 (Uncharacterized protein) -> NRAMP family, and Sulphate anion transporter, conserved site
A0A452ZIG0 (AP2/ERF domain-containing protein); A0A452ZX04 (AP2/ERF domain-containing protein); A0A453AMW5 (Uncharacterized protein); A0A453C4A1 (Uncharacterized protein); A0A453CQ81 (AP2/ERF domain-containing protein); A0A453G4V4 (Uncharacterized protein); A0A453GXU1 (AP2/ERF domain-containing protein); A0A453H914 (AP2/ERF domain-containing protein); A0A453I6X4 (Uncharacterized protein); A0A453JBZ1 (Uncharacterized protein); A0A453JBZ7 (Uncharacterized protein); A0A453KG69 (Uncharacterized protein); A0A453L4Q1 (Uncharacterized protein); A0A453NQP4 (Uncharacterized protein); A0A453P7F3 (AP2/ERF domain-containing protein); A0A453PSM9 (Uncharacterized protein); A0A453RJH9 (Uncharacterized protein); A0A453SFM1 (Uncharacterized protein) -> Ethylene insensitive 3, and Regulation of ethylene-activated signaling pathway
A0A453C4A1 (Uncharacterized protein); A0A453G4V4 (Uncharacterized protein); A0A453I6X4 (Uncharacterized protein); A0A453JBZ1 (Uncharacterized protein); A0A453KG69 (Uncharacterized protein); A0A453L4Q1 (Uncharacterized protein); A0A453NQP4 (Uncharacterized protein); A0A453PSM9 (Uncharacterized protein); A0A453RJH9 (Uncharacterized protein); A0A453SFM1 (Uncharacterized protein) -> Ethylene insensitive 3, and Negative regulation of ethylene-activated signaling pathway
A0A453G4V4 (Uncharacterized protein); A0A453I6X4 (Uncharacterized protein); A0A453NQP4 (Uncharacterized protein); A0A453RJH9 (Uncharacterized protein); A0A453SFM1 (Uncharacterized protein) -> Ethylene insensitive 3, and Negative regulation of ethylene-activated signaling pathway
A0A452ZX04 (AP2/ERF domain-containing protein); A0A453AMW5 (Uncharacterized protein); A0A453GXU1 (AP2/ERF domain-containing protein); A0A453H914 (AP2/ERF domain-containing protein); A0A453P7F3 (AP2/ERF domain-containing protein) -> Ethylene insensitive 3, and Ethylene-responsive transcription factor
A0A452YQC1 (J domain-containing protein); A0A452Z3E7 (RING-type domain-containing protein); A0A453H225 (Uncharacterized protein); A0A453IZN5 (Uncharacterized protein); A0A453J4I4 (Uncharacterized protein) -> Amyloplast organization, and CSC1/OSCA1-like, cytosolic domain
A0A452XDN6 (UBIQUITIN_CONJUGAT_2 domain-containing protein); A0A452XJH6 (Uncharacterized protein); A0A452XSY2 (HECT domain-containing protein); A0A452Y7B2 (UBIQUITIN_CONJUGAT_2 domain-containing protein); A0A452ZAJ4 (HECT domain-containing protein); A0A452ZNF8 (Uncharacterized protein); A0A452ZV34 (UBIQUITIN_CONJUGAT_2 domain-containing protein); A0A452ZV58 (UBIQUITIN_CONJUGAT_2 domain-containing protein); A0A453AFU8 (HECT domain-containing protein); A0A453AMG9 (Peptidyl-prolyl cis-trans isomerase); A0A453AQB0 (Uncharacterized protein); A0A453B735 (SUMO-activating enzyme subunit); A0A453CKZ6 (UBIQUITIN_CONJUGAT_2 domain-containing protein); A0A453DQ42 (UBIQUITIN_CONJUGAT_2 domain-containing protein); A0A453DR22 (Rad60-SLD domain-containing protein); A0A453DSL3 (UBIQUITIN_CONJUGAT_2 domain-containing protein); A0A453DYM0 (E3 ubiquitin-protein ligase); A0A453DYU7 (E3 ubiquitin-protein ligase); A0A453E2B9 (ThiF domain-containing protein); A0A453E7M2 (UBIQUITIN_CONJUGAT_2 domain-containing protein); A0A453EIH8 (UBIQUITIN_CONJUGAT_2 domain-containing protein); A0A453F5N9 (Uncharacterized protein); A0A453FGB9 (EF-hand domain-containing protein); A0A453FY34 (Rad60-SLD domain-containing protein); A0A453GB66 (Ubiquitin-like domain-containing protein); A0A453GDP2 (UBIQUITIN_CONJUGAT_2 domain-containing protein); A0A453GJK0 (Uncharacterized protein); A0A453GRZ5 (Uncharacterized protein); A0A453GW57 (Uncharacterized protein); A0A453H2W3 (UBIQUITIN_CONJUGAT_2 domain-containing protein); A0A453HSE7 (UBA_e1_C domain-containing protein); A0A453I807 (Thioredoxin domain-containing protein); A0A453I8R9 (UBIQUITIN_CONJUGAT_2 domain-containing protein); A0A453J369 (Uncharacterized protein); A0A453J5W7 (UBIQUITIN_CONJUGAT_2 domain-containing protein); A0A453J6K8 (Uncharacterized protein); A0A453JG81 (UBIQUITIN_CONJUGAT_2 domain-containing protein); A0A453KEA4 (UBA_e1_C domain-containing protein); A0A453KL96 (UBIQUITIN_CONJUGAT_2 domain-containing protein); A0A453KWV8 (Uncharacterized protein); A0A453L3U4 (UBIQUITIN_CONJUGAT_2 domain-containing protein); A0A453L3X6 (Uncharacterized protein); A0A453MNU6 (HECT domain-containing protein); A0A453MNW8 (HECT domain-containing protein); A0A453N4X6 (Uncharacterized protein); A0A453PF56 (UBIQUITIN_CONJUGAT_2 domain-containing protein); A0A453PYT1 (Auxin-responsive protein); A0A453QM10 (Rad60-SLD domain-containing protein); A0A453QU46 (Auxin-responsive protein); A0A453S2F7 (Uncharacterized protein); A0A453S8F1 (Uncharacterized protein); A0A453SF09 (ThiF domain-containing protein); A0A453SMF9 (Uncharacterized protein); A0A453SZU2 (U-box domain-containing protein); A0A453T445 (UBIQUITIN_CONJUGAT_2 domain-containing protein); A0A453T4R5 (Uncharacterized protein); A0A453TE69 (Uncharacterized protein) -> Mixed, incl. Ubiquitin-like protein conjugating enzyme activity, and Protein sumoylation
A0A452XDN6 (UBIQUITIN_CONJUGAT_2 domain-containing protein); A0A452XJH6 (Uncharacterized protein); A0A452XSY2 (HECT domain-containing protein); A0A452Y7B2 (UBIQUITIN_CONJUGAT_2 domain-containing protein); A0A452ZAJ4 (HECT domain-containing protein); A0A452ZNF8 (Uncharacterized protein); A0A452ZV34 (UBIQUITIN_CONJUGAT_2 domain-containing protein); A0A452ZV58 (UBIQUITIN_CONJUGAT_2 domain-containing protein); A0A453AFU8 (HECT domain-containing protein); A0A453AMG9 (Peptidyl-prolyl cis-trans isomerase); A0A453AQB0 (Uncharacterized protein); A0A453DQ42 (UBIQUITIN_CONJUGAT_2 domain-containing protein); A0A453DSL3 (UBIQUITIN_CONJUGAT_2 domain-containing protein); A0A453DYM0 (E3 ubiquitin-protein ligase); A0A453DYU7 (E3 ubiquitin-protein ligase); A0A453E7M2 (UBIQUITIN_CONJUGAT_2 domain-containing protein); A0A453EIH8 (UBIQUITIN_CONJUGAT_2 domain-containing protein); A0A453F5N9 (Uncharacterized protein); A0A453FY34 (Rad60-SLD domain-containing protein); A0A453GB66 (Ubiquitin-like domain-containing protein); A0A453GDP2 (UBIQUITIN_CONJUGAT_2 domain-containing protein); A0A453GJK0 (Uncharacterized protein); A0A453GRZ5 (Uncharacterized protein); A0A453GW57 (Uncharacterized protein); A0A453H2W3 (UBIQUITIN_CONJUGAT_2 domain-containing protein); A0A453HSE7 (UBA_e1_C domain-containing protein); A0A453I807 (Thioredoxin domain-containing protein); A0A453I8R9 (UBIQUITIN_CONJUGAT_2 domain-containing protein); A0A453J369 (Uncharacterized protein); A0A453J6K8 (Uncharacterized protein); A0A453JG81 (UBIQUITIN_CONJUGAT_2 domain-containing protein); A0A453KEA4 (UBA_e1_C domain-containing protein); A0A453KWV8 (Uncharacterized protein); A0A453L3U4 (UBIQUITIN_CONJUGAT_2 domain-containing protein); A0A453L3X6 (Uncharacterized protein); A0A453MNU6 (HECT domain-containing protein); A0A453MNW8 (HECT domain-containing protein); A0A453N4X6 (Uncharacterized protein); A0A453PF56 (UBIQUITIN_CONJUGAT_2 domain-containing protein); A0A453PYT1 (Auxin-responsive protein); A0A453QU46 (Auxin-responsive protein); A0A453S2F7 (Uncharacterized protein); A0A453S8F1 (Uncharacterized protein); A0A453SMF9 (Uncharacterized protein); A0A453SZU2 (U-box domain-containing protein); A0A453T445 (UBIQUITIN_CONJUGAT_2 domain-containing protein); A0A453T4R5 (Uncharacterized protein) -> Mixed, incl. Ubiquitin conjugating enzyme activity, and HECT domain
A0A452XDN6 (UBIQUITIN_CONJUGAT_2 domain-containing protein); A0A452XJH6 (Uncharacterized protein); A0A452XSY2 (HECT domain-containing protein); A0A452Y7B2 (UBIQUITIN_CONJUGAT_2 domain-containing protein); A0A452ZAJ4 (HECT domain-containing protein); A0A452ZNF8 (Uncharacterized protein); A0A453AFU8 (HECT domain-containing protein); A0A453AQB0 (Uncharacterized protein); A0A453DQ42 (UBIQUITIN_CONJUGAT_2 domain-containing protein); A0A453DSL3 (UBIQUITIN_CONJUGAT_2 domain-containing protein); A0A453DYM0 (E3 ubiquitin-protein ligase); A0A453DYU7 (E3 ubiquitin-protein ligase); A0A453E7M2 (UBIQUITIN_CONJUGAT_2 domain-containing protein); A0A453EIH8 (UBIQUITIN_CONJUGAT_2 domain-containing protein); A0A453F5N9 (Uncharacterized protein); A0A453GB66 (Ubiquitin-like domain-containing protein); A0A453GDP2 (UBIQUITIN_CONJUGAT_2 domain-containing protein); A0A453GJK0 (Uncharacterized protein); A0A453GRZ5 (Uncharacterized protein); A0A453GW57 (Uncharacterized protein); A0A453H2W3 (UBIQUITIN_CONJUGAT_2 domain-containing protein); A0A453HSE7 (UBA_e1_C domain-containing protein); A0A453I807 (Thioredoxin domain-containing protein); A0A453I8R9 (UBIQUITIN_CONJUGAT_2 domain-containing protein); A0A453J369 (Uncharacterized protein); A0A453J6K8 (Uncharacterized protein); A0A453JG81 (UBIQUITIN_CONJUGAT_2 domain-containing protein); A0A453KEA4 (UBA_e1_C domain-containing protein); A0A453KWV8 (Uncharacterized protein); A0A453L3U4 (UBIQUITIN_CONJUGAT_2 domain-containing protein); A0A453L3X6 (Uncharacterized protein); A0A453MNU6 (HECT domain-containing protein); A0A453MNW8 (HECT domain-containing protein); A0A453N4X6 (Uncharacterized protein); A0A453PF56 (UBIQUITIN_CONJUGAT_2 domain-containing protein); A0A453PYT1 (Auxin-responsive protein); A0A453QU46 (Auxin-responsive protein); A0A453S2F7 (Uncharacterized protein); A0A453S8F1 (Uncharacterized protein); A0A453SZU2 (U-box domain-containing protein); A0A453T445 (UBIQUITIN_CONJUGAT_2 domain-containing protein); A0A453T4R5 (Uncharacterized protein) -> Mixed, incl. Ubiquitin conjugating enzyme activity, and HECT domain
A0A452XDN6 (UBIQUITIN_CONJUGAT_2 domain-containing protein); A0A452XJH6 (Uncharacterized protein); A0A452XSY2 (HECT domain-containing protein); A0A452Y7B2 (UBIQUITIN_CONJUGAT_2 domain-containing protein); A0A452ZAJ4 (HECT domain-containing protein); A0A452ZNF8 (Uncharacterized protein); A0A453AFU8 (HECT domain-containing protein); A0A453DQ42 (UBIQUITIN_CONJUGAT_2 domain-containing protein); A0A453DYM0 (E3 ubiquitin-protein ligase); A0A453DYU7 (E3 ubiquitin-protein ligase); A0A453E7M2 (UBIQUITIN_CONJUGAT_2 domain-containing protein); A0A453EIH8 (UBIQUITIN_CONJUGAT_2 domain-containing protein); A0A453F5N9 (Uncharacterized protein); A0A453GDP2 (UBIQUITIN_CONJUGAT_2 domain-containing protein); A0A453GJK0 (Uncharacterized protein); A0A453GRZ5 (Uncharacterized protein); A0A453GW57 (Uncharacterized protein); A0A453H2W3 (UBIQUITIN_CONJUGAT_2 domain-containing protein); A0A453HSE7 (UBA_e1_C domain-containing protein); A0A453I807 (Thioredoxin domain-containing protein); A0A453J369 (Uncharacterized protein); A0A453J6K8 (Uncharacterized protein); A0A453JG81 (UBIQUITIN_CONJUGAT_2 domain-containing protein); A0A453KEA4 (UBA_e1_C domain-containing protein); A0A453KWV8 (Uncharacterized protein); A0A453L3X6 (Uncharacterized protein); A0A453MNU6 (HECT domain-containing protein); A0A453MNW8 (HECT domain-containing protein); A0A453N4X6 (Uncharacterized protein); A0A453PF56 (UBIQUITIN_CONJUGAT_2 domain-containing protein); A0A453PYT1 (Auxin-responsive protein); A0A453S2F7 (Uncharacterized protein); A0A453S8F1 (Uncharacterized protein); A0A453SZU2 (U-box domain-containing protein); A0A453T445 (UBIQUITIN_CONJUGAT_2 domain-containing protein); A0A453T4R5 (Uncharacterized protein) -> Mixed, incl. HECT domain, and Ubiquitin conjugating enzyme activity
